Pathway: Cornified envelope formation - Sphingobium wenxiniae
KEGG pathway sbd04382
Organism: Sphingobium wenxiniae (Prokaryotes > Bacteria > Alphaproteobacteria > Sphingobium)
The steps and any description are KEGG's general ones. This genome's genes are matched to them by orthology.
Class: Organismal Systems > Development and regeneration

Genes:
- ATN00_09535: 8-amino-7-oxononanoate synthase [K00654; EC 2.3.1.50]
- ATN00_05645: histidine ammonia-lyase [K01745; EC 4.3.1.3]
